Organism: Methanoplanus endosymbiosus DSM 3599, genome GCF_024662215.1 (Euryarchaeota); 4 of 7 orthologous groups of one pathway present.

- SsuD, Pyrimidine monooxygenase RutA (COG2141; EC 1.14.99.46): L6E24_RS10175 (WP_257741871.1, 333 aa)
  (1) uracil + FMNH2 + NADH + O2 = (Z)-3-ureidoacrylate + FMN + NAD(+) + H2O + H(+). (2) thymine + FMNH2 + NADH + O2 = (Z)-2-methylureidoacrylate + FMN + NAD(+) + H2O + H(+)
- NfnB, Malonic semialdehyde reductase (COG0778; EC 1.1.1.298): L6E24_RS03760 (WP_257743386.1, 278 aa), L6E24_RS05215 (WP_308219147.1, 164 aa), L6E24_RS08350 (WP_257741534.1, 272 aa), L6E24_RS08485 (WP_257741561.1, 193 aa), L6E24_RS10595 (WP_257741949.1, 175 aa)
  3-hydroxypropanoate + NADP(+) = 3-oxopropanoate + NADPH + H(+)
- RutF, NADH-flavin reductase (COG1853; EC 1.5.1.42): L6E24_RS04140 (WP_257743459.1, 311 aa), L6E24_RS07560 (WP_257741382.1, 134 aa)
  FMNH2 + NAD(+) = FMN + NADH + 2 H(+)
- UraA, Xanthine/uracil permease (COG2233): L6E24_RS07730 (WP_257741415.1, 415 aa), L6E24_RS08150 (WP_257741495.1, 431 aa)
Not found in this genome: PncA (COG1335), RidA (COG0251), YdfG (COG4221)

Pathway or system: Pyrimidine degradation.
